Organism: Parabacteroides sp. D13
Category: Metabolic
Propagated by homology from PW000825

## Description
D-allose can be used as source of carbon for E.coli. D-allose is imported into E.coli by D-allose ABC transporter without phosphorylation. Allose-6-phosphate isomerase and allulose-6-phosphate 3-epimerase catalyze the remaining reactions resulting in D-allulose 6 phosphate and Beta-D-fructofuranose 6-phosphate respectively. Once Beta D fructofuranose 6-phosphate is synthesized, it can be used in the glycolysis and pyruvatedehydrogenase pathway.

## Proteins
ROK family protein; Ribose-5-phosphate isomerase B; Ribulose-phosphate 3-epimerase; Pyruvate dehydrogenase

## Genes in the diagram
HMPREF0619_00012, rpiB, rpe, lolD, HMPREF0619_02562, HMPREF0619_02433

## Compounds and other labels in the diagram
Adenosine diphosphate; Adenosine triphosphate; aldehydo-D-allose 6-phosphate; D-allopyranose; D-allulose 6-phosphate; Hydrogen Ion; Phosphate; Protein; Water; β-D-fructofuranose 6-phosphate

Pathway: D-Allulose Degradation (PW417662)